Organism: Mus musculus (translated from human by orthology)

Regulation collected from pathway and interaction resources:
Ar (Androgen receptor) regulates transcription of [this gene product] [HTRIdb; PMID 20610535]
Foxp3 (Forkhead box protein P3) regulates transcription of [this gene product] [HTRIdb; PMID 20554955]

Target: Fndc1
Identifier: A0A6I8MWX0